L-methionine biosynthesis via de novo pathway in Pseudarthrobacter equi

Class: Amino-acid biosynthesis. Proteins placed by automatic annotation (unreviewed entries).

Sub-pathway: L-homocysteine from O-succinyl-L-homoserine
Step 1 of 1. Genes: metZ (SAMN04489743_4079, A0A1H2BY29)
  O-succinyl-L-homoserine + hydrogen sulfide = L-homocysteine + succinate [RHEA:27826]

Sub-pathway: L-homoserine from L-aspartate
Step 1 of 3: aspartate kinase (EC 2.7.2.4). Genes: SAMN04489743_0954 (A0A1H1VCJ7)
  L-aspartate + ATP = 4-phospho-L-aspartate + ADP [RHEA:23776]
Step 2 of 3: aspartate-semialdehyde dehydrogenase (EC 1.2.1.11). Genes: SAMN04489743_3195 (A0A1H2AUA8)
  L-aspartate 4-semialdehyde + phosphate + NADP(+) = 4-phospho-L-aspartate + NADPH + H(+) [RHEA:24284]
Step 3 of 3: homoserine dehydrogenase (EC 1.1.1.3). Genes: SAMN04489743_2764 (A0A1H2A344)
  L-homoserine + NAD(+) = L-aspartate 4-semialdehyde + NADH + H(+) [RHEA:15757]
  L-homoserine + NADP(+) = L-aspartate 4-semialdehyde + NADPH + H(+) [RHEA:15761]

Sub-pathway: L-methionine from L-homocysteine (MetH route)
Step 1 of 1: methionine synthase (EC 2.1.1.13). Genes: SAMN04489743_3793 (A0A1H2BLB1)
  (6S)-5-methyl-5,6,7,8-tetrahydrofolate + L-homocysteine = (6S)-5,6,7,8-tetrahydrofolate + L-methionine [RHEA:11172]

Sub-pathway: O-acetyl-L-homoserine from L-homoserine
Step 1 of 1: homoserine O-acetyltransferase (EC 2.3.1.31). Genes: metXA (SAMN04489743_1682, A0A1H1XKC9)
  L-homoserine + acetyl-CoA = O-acetyl-L-homoserine + CoA [RHEA:13701]
